Organism: Carpinus fangiana
Source: MapMan bin assignment (PLAZA 5.0)

Genes assigned to this bin (2):
- Cfa015153
- Cfa026201

MapMan bin: DNA damage response > base excision repair (BER) > bifunctional glycosylase-lyase and endonuclease (NTH)
Identifier: 14.5.11
Parent bin: DNA damage response > base excision repair (BER)
